L-leucine biosynthesis in Sorghum bicolor

Class: Amino-acid biosynthesis. Proteins placed by automatic annotation (unreviewed entries).

Sub-pathway: L-leucine from 3-methyl-2-oxobutanoate
Step 1 of 4: 2-isopropylmalate synthase (EC 2.3.3.13). Genes: SORBI_3005G030100 (C5Y4G6), SORBI_3008G012400 (C5YQI8)
  3-methyl-2-oxobutanoate + acetyl-CoA + H2O = (2S)-2-isopropylmalate + CoA + H(+) [RHEA:21524]
Step 3 of 4: 3-isopropylmalate dehydrogenase (EC 1.1.1.85). Genes: SORBI_3006G275800 (C5YB10)
  (2R,3S)-3-isopropylmalate + NAD(+) = 4-methyl-2-oxopentanoate + CO2 + NADH [RHEA:32271]

Not placed at a step:
Other members. Genes: SORBI_3004G023900 (C5XT62)
